NAD(+) biosynthesis in Agitococcus lubricus

Class: Cofactor biosynthesis. Proteins placed by automatic annotation (unreviewed entries).

Sub-pathway: iminoaspartate from L-aspartate (oxidase route)
Step 1 of 1: L-aspartate oxidase (EC 1.4.3.16). Genes: C8N29_10557 (A0A2T5J057)
  L-aspartate + O2 = iminosuccinate + H2O2 [RHEA:25876]

Sub-pathway: nicotinate D-ribonucleotide from quinolinate
Step 1 of 1: nicotinate-nucleotide diphosphorylase (carboxylating) (EC 2.4.2.19). Genes: C8N29_10231 (A0A2T5J2J3)
  nicotinate beta-D-ribonucleotide + CO2 + diphosphate = quinolinate + 5-phospho-alpha-D-ribose 1-diphosphate + 2 H(+) [RHEA:12733]

Sub-pathway: deamido-NAD(+) from nicotinate D-ribonucleotide
Step 1 of 1: nicotinate-nucleotide adenylyltransferase (EC 2.7.7.18). Genes: nadD (C8N29_103154, A0A2T5J1T3)
  nicotinate beta-D-ribonucleotide + ATP + H(+) = deamido-NAD(+) + diphosphate [RHEA:22860]

Sub-pathway: NAD(+) from deamido-NAD(+) (L-Gln route)
Step 1 of 1: NAD(+) synthase (glutamine-hydrolyzing) (EC 6.3.5.1). Genes: nadE (C8N29_10270, A0A2T5J2C7)
  deamido-NAD(+) + L-glutamine + ATP + H2O = L-glutamate + AMP + diphosphate + NAD(+) + H(+) [RHEA:24384]

Not placed at a step:
Other members. Genes: C8N29_10738 (A0A2T5IZ41)
